# Chromatin organisation > DNA methylation > ROS1-mediated DNA demethylation

Organism: Hordeum vulgare
Source: MapMan bin assignment (PLAZA 5.0)

Chromatin organisation > DNA methylation > ROS1-mediated DNA demethylation > methylcytosine-specific DNA glycosylase (ROS1) (3):
Horvu_MOREX_1H01G471600, Horvu_MOREX_3H01G022200, Horvu_MOREX_5H01G287500

Chromatin organisation > DNA methylation > ROS1-mediated DNA demethylation > ROS1-recruitment complex (3):
- Horvu_MOREX_2H01G453900
- Horvu_MOREX_2H01G625800
- Horvu_MOREX_2H01G795200

Chromatin organisation > DNA methylation > ROS1-mediated DNA demethylation > regulatory factor (MEM1) (1):
Horvu_MOREX_3H01G312000

Identifier: 12.5.3
Parent bin: Chromatin organisation > DNA methylation
Child terms with annotated genes: Chromatin organisation > DNA methylation > ROS1-mediated DNA demethylation > methylcytosine-specific DNA glycosylase (ROS1) (3); Chromatin organisation > DNA methylation > ROS1-mediated DNA demethylation > ROS1-recruitment complex (3); Chromatin organisation > DNA methylation > ROS1-mediated DNA demethylation > regulatory factor (MEM1) (1)
